Arginine and proline metabolism - Acidihalobacter ferrooxydans
KEGG pathway afy00330
Organism: Acidihalobacter ferrooxydans (Prokaryotes > Bacteria > other Gammaproteobacteria > Acidihalobacter)
The steps and any description are KEGG's general ones. This genome's genes are matched to them by orthology.
Class: Metabolism > Amino acid metabolism

[Proline biosynthesis, glutamate => proline (module M00015, complete in this genome)]
Step 1: L-Glutamate => L-Glutamyl 5-phosphate. ATP + L-Glutamate <=> ADP + L-Glutamyl 5-phosphate (R00239, EC 2.7.2.11). Catalysed by glutamate 5-kinase: BW247_00230.
Step 2: L-Glutamyl 5-phosphate => L-Glutamate 5-semialdehyde. L-Glutamate 5-semialdehyde + Orthophosphate + NADP+ <=> L-Glutamyl 5-phosphate + NADPH + H+ (R03313, EC 1.2.1.41). Catalysed by glutamate-5-semialdehyde dehydrogenase: BW247_10805.
Step 3: L-Glutamate 5-semialdehyde <=> (S)-1-Pyrroline-5-carboxylate. L-Glutamate 5-semialdehyde <=> (S)-1-Pyrroline-5-carboxylate + H2O (R03314). Non-enzymatic.
Step 4: (S)-1-Pyrroline-5-carboxylate <=> L-Proline. L-Proline + NADP+ <=> (S)-1-Pyrroline-5-carboxylate + NADPH + H+ (R01251, EC 1.5.1.2). Catalysed by pyrroline-5-carboxylate reductase: BW247_11040.

[Proline degradation, proline => glutamate (module M00970, complete in this genome)]
Step 1: L-Proline => (S)-1-Pyrroline-5-carboxylate. L-Proline + Quinone <=> (S)-1-Pyrroline-5-carboxylate + Hydroquinone (R01253, EC 1.5.5.2). Catalysed by RHH-type transcriptional regulator, proline utilization regulon repressor / proline dehydrogenase / delta 1-pyrroline-5-carboxylate dehydrogenase: BW247_10505.
Step 2: (S)-1-Pyrroline-5-carboxylate <=> L-Glutamate 5-semialdehyde. L-Glutamate 5-semialdehyde <=> (S)-1-Pyrroline-5-carboxylate + H2O (R03314). Non-enzymatic.
Step 3: L-Glutamate 5-semialdehyde => L-Glutamate. L-Glutamate 5-semialdehyde + NADP+ + H2O <=> L-Glutamate + NADPH + H+ (R13148, EC 1.2.1.88). Catalysed by RHH-type transcriptional regulator, proline utilization regulon repressor / proline dehydrogenase / delta 1-pyrroline-5-carboxylate dehydrogenase: BW247_10505.

[Polyamine biosynthesis, arginine => agmatine => putrescine => spermidine (module M00133, partly present)]
Step 1: L-Arginine => Agmatine. L-Arginine <=> Agmatine + CO2 (R00566, EC 4.1.1.19). Catalysed by arginine decarboxylase: BW247_15685.
Step 2: Agmatine => Putrescine. Reaction R01157. No gene is listed for this step.
Step 3: New starting compound: S-Adenosyl-L-methionine => S-Adenosylmethioninamine. S-Adenosyl-L-methionine + H+ <=> S-Adenosylmethioninamine + CO2 (R00178, EC 4.1.1.50). Catalysed by S-adenosylmethionine decarboxylase: BW247_00965.
Step 4: S-Adenosylmethioninamine + Putrescine => Spermidine. S-Adenosylmethioninamine + Putrescine <=> 5'-Methylthioadenosine + Spermidine (R01920, EC 2.5.1.16). Catalysed by spermidine synthase: BW247_15680.

[Further reactions]
* gamma-L-Glutamylputrescine => gamma-Glutamyl-gamma-aminobutyraldehyde. gamma-L-Glutamylputrescine + H2O + Oxygen <=> gamma-Glutamyl-gamma-aminobutyraldehyde + Ammonia + Hydrogen peroxide (R07415, EC 1.4.3.-). Catalysed by gamma-glutamylputrescine oxidase: BW247_00675.
* (S)-1-Pyrroline-5-carboxylate <=> L-Proline. L-Proline + NAD+ <=> (S)-1-Pyrroline-5-carboxylate + NADH + H+ (R01248, EC 1.5.1.2). Catalysed by pyrroline-5-carboxylate reductase: BW247_11040.
* 4-Guanidinobutanal => 4-Guanidinobutanoate. 4-Guanidinobutanal + NAD+ + H2O <=> 4-Guanidinobutanoate + NADH + H+ (R03177, EC 1.2.1.54). Catalysed by 4-guanidinobutyraldehyde dehydrogenase / NAD-dependent aldehyde dehydrogenase: BW247_14575.
* N-Carbamoylputrescine => Putrescine. N-Carbamoylputrescine + H2O <=> Putrescine + CO2 + Ammonia (R01152, EC 3.5.1.53). Catalysed by N-carbamoylputrescine amidase: BW247_04855.
* 4-Aminobutyraldehyde => 4-Aminobutanoate. 4-Aminobutyraldehyde + NAD+ + H2O <=> 4-Aminobutanoate + NADH + H+ (R02549, EC 1.2.1.-). Catalysed by 4-guanidinobutyraldehyde dehydrogenase / NAD-dependent aldehyde dehydrogenase: BW247_14575.
* Putrescine => 4-Aminobutyraldehyde. Putrescine + Pyruvate <=> 4-Aminobutyraldehyde + L-Alanine (R08714, EC 2.6.1.113). Catalysed by putrescine---pyruvate transaminase: BW247_00655.
* Creatinine <=> Creatine. Creatinine + H2O <=> Creatine (R01884, EC 3.5.2.10). Catalysed by creatinine amidohydrolase: BW247_07515.
* Creatinine => N-Methylhydantoin. Creatinine + H2O <=> N-Methylhydantoin + Ammonia (R02922, EC 3.5.4.21). Catalysed by cytosine/creatinine deaminase: BW247_07530.
* N-Methylhydantoin <=> N-Carbamoylsarcosine. ATP + N-Methylhydantoin + 2 H2O <=> ADP + Orthophosphate + N-Carbamoylsarcosine (R03187, EC 3.5.2.14). Catalysed by N-methylhydantoinase A: BW247_12325; N-methylhydantoinase B: BW247_12320.
* L-Glutamate 5-semialdehyde => L-Glutamate. L-Glutamate 5-semialdehyde + NAD+ + H2O <=> L-Glutamate + NADH + H+ (R00245, EC 1.2.1.88). Catalysed by RHH-type transcriptional regulator, proline utilization regulon repressor / proline dehydrogenase / delta 1-pyrroline-5-carboxylate dehydrogenase: BW247_10505.
* (S)-1-Pyrroline-5-carboxylate => L-Glutamate. (S)-1-Pyrroline-5-carboxylate + NAD+ + 2 H2O <=> L-Glutamate + NADH + H+ (R00707, EC 1.2.1.88). Catalysed by RHH-type transcriptional regulator, proline utilization regulon repressor / proline dehydrogenase / delta 1-pyrroline-5-carboxylate dehydrogenase: BW247_10505.
* L-1-Pyrroline-3-hydroxy-5-carboxylate => Hydroxyproline. Hydroxyproline + NAD+ <=> L-1-Pyrroline-3-hydroxy-5-carboxylate + NADH + H+ (R03291, EC 1.5.1.2). Catalysed by pyrroline-5-carboxylate reductase: BW247_11040.
* L-1-Pyrroline-3-hydroxy-5-carboxylate => Hydroxyproline. Hydroxyproline + NADP+ <=> L-1-Pyrroline-3-hydroxy-5-carboxylate + NADPH + H+ (R03293, EC 1.5.1.2). Catalysed by pyrroline-5-carboxylate reductase: BW247_11040.
* L-4-Hydroxyglutamate semialdehyde => L-erythro-4-Hydroxyglutamate. L-erythro-4-Hydroxyglutamate + NADH + H+ <=> L-4-Hydroxyglutamate semialdehyde + NAD+ + H2O (R05051, EC 1.2.1.88). Catalysed by RHH-type transcriptional regulator, proline utilization regulon repressor / proline dehydrogenase / delta 1-pyrroline-5-carboxylate dehydrogenase: BW247_10505.
* L-erythro-4-Hydroxyglutamate => (4R)-4-Hydroxy-2-oxoglutarate. D-Aspartate + (4R)-4-Hydroxy-2-oxoglutarate <=> Oxaloacetate + L-erythro-4-Hydroxyglutamate (R05053, EC 2.6.1.21). Catalysed by D-alanine transaminase: BW247_14265.
* L-1-Pyrroline-3-hydroxy-5-carboxylate => L-erythro-4-Hydroxyglutamate. L-1-Pyrroline-3-hydroxy-5-carboxylate + NAD+ + 2 H2O <=> L-erythro-4-Hydroxyglutamate + NADH + H+ (R04444, EC 1.2.1.88). Catalysed by RHH-type transcriptional regulator, proline utilization regulon repressor / proline dehydrogenase / delta 1-pyrroline-5-carboxylate dehydrogenase: BW247_10505.
* L-1-Pyrroline-3-hydroxy-5-carboxylate => L-erythro-4-Hydroxyglutamate. L-1-Pyrroline-3-hydroxy-5-carboxylate + NADP+ + 2 H2O <=> L-erythro-4-Hydroxyglutamate + NADPH + H+ (R04445, EC 1.2.1.88). Catalysed by RHH-type transcriptional regulator, proline utilization regulon repressor / proline dehydrogenase / delta 1-pyrroline-5-carboxylate dehydrogenase: BW247_10505.
* Peptide => L-Proline. Peptide + H2O <=> L-Proline + Peptide (R00135, EC 3.4.11.5). Catalysed by proline iminopeptidase: BW247_11475.

[Modules complete in this genome]
* Proline biosynthesis, glutamate => proline (M00015)
* Proline degradation, proline => glutamate (M00970)
